Steroid biosynthesis in Phoenicopterus ruber ruber

Class: Lipid metabolism. Proteins placed by automatic annotation (unreviewed entries).

Other members. Genes: N337_04263 (A0A091UIC8)
